# Brast09G190500 targets

Organism: Brachypodium stacei
Source: PlantRegMap
Method: promoter scan with the factor's binding motif, no further support

Genes with the motif in their promoter (743):
Brast07G206500, Brast06G071300, Brast08G098400, Brast10G054900, Brast10G054600, Brast01G216400, Brast06G187100, Brast04G131800, Brast05G224100, Brast01G301300, Brast04G067000, Brast01G373100, Brast05G152100, Brast08G180900, Brast04G238000, Brast07G145000, Brast02G140600, Brast06G134800, Brast03G058900, Brast10G123200, Brast05G048200, Brast02G037700, Brast01G022200, Brast03G255600, Brast03G082900,
Brast04G265900, Brast05G255000, Brast09G209400, Brast02G003700, Brast03G238100, Brast09G122500, Brast03G125100, Brast05G273800, Brast06G116900, Brast07G032600, Brast09G248000, Brast08G005100, Brast08G024600, Brast05G273400, Brast01G381800, Brast06G073800, Brast07G008400, Brast08G110000, Brast01G069100, Brast04G086300, Brast01G141300, Brast05G088000, Brast08G250100, Brast05G155200, Brast03G179900,
Brast03G167800, Brast02G393300, Brast02G306000, Brast07G236500, Brast09G061500, Brast02G178400, Brast06G096000, Brast03G064700, Brast03G061200, Brast02G233900, Brast05G081300, Brast09G212800, Brast03G221500, Brast01G264800, Brast01G193800, Brast03G122800, Brast04G037900, Brast09G220700, Brast03G296400, Brast09G198600, Brast10G009200, Brast07G225100, Brast09G007400, Brast04G144400, Brast01G270400,
Brast09G209100, Brast03G205000, Brast02G395600, Brast02G374900, Brast02G321100, Brast08G234400, Brast02G019100, Brast02G197100, Brast02G031300, Brast04G322300, Brast05G130800, Brast08G076300, Brast05G117700, Brast01G390800, Brast07G071000, Brast02G023400, Brast06G089000, Brast10G153700, Brast05G208400, Brast04G175100, Brast04G181900, Brast07G078800, Brast10G048700, Brast02G028000, Brast03G231500,
Brast09G034700, Brast04G236800, Brast02G109100, Brast07G060300, Brast02G205000, Brast01G196900, Brast02G008300, Brast06G143100, Brast03G291600, Brast02G150500, Brast09G127700, Brast02G366100, Brast07G131100, Brast10G177600, Brast07G062800, Brast05G093500, Brast03G010400, Brast07G133500, Brast01G234100, Brast06G244300, Brast02G272300, Brast02G092000, Brast07G049600, Brast09G237700, Brast01G341300,
Brast07G150800, Brast02G221000, Brast03G204200, Brast09G069900, Brast10G015100, Brast01G310900, Brast08G196900, Brast01G365000, Brast06G054900, Brast07G083300, Brast04G288400, Brast04G032500, Brast04G285800, Brast07G037100, Brast06G078200, Brast06G062900, Brast10G069800, Brast02G153700, Brast06G108400, Brast09G073900, Brast04G342100, Brast02G262200, Brast01G124000, Brast07G062400, Brast01G069000,
Brast05G064400, Brast02G358500, Brast03G245100, Brast03G068600, Brast07G164300, Brast10G143700, Brast05G101400, Brast04G308000, Brast02G072600, Brast01G144700, Brast02G240100, Brast06G160300, Brast06G154700, Brast07G126800, Brast09G028800, Brast04G324500, Brast09G045500, Brast10G091300, Brast03G032000, Brast09G222300, Brast05G211300, Brast05G103700, Brast07G182600, Brast09G256100, Brast10G053100,
Brast08G174400, Brast05G119300, Brast03G164700, Brast03G231800, Brast01G287700, Brast04G234500, Brast02G380200, Brast05G227000, Brast04G324200, Brast07G006800, Brast05G112900, Brast05G200700, Brast07G074700, Brast08G165200, Brast02G388900, Brast01G409100, Brast01G013800, Brast09G252100, Brast03G066700, Brast04G292300, Brast04G163100, Brast06G226200, Brast06G073700, Brast01G377900, Brast09G111300,
Brast01G399300, Brast07G095400, Brast02G258100, Brast10G183400, Brast02G160400, Brast01G066400, Brast02G326900, Brast03G037200, Brast03G027400, Brast01G100600, Brast07G113300, Brast08G015900, Brast03G308800, Brast01G100400, Brast03G084300, Brast09G003000, Brast07G231800, Brast02G384800, Brast09G190500, Brast02G251900, Brast01G219200, Brast02G305100, Brast07G027900, Brast07G223400, Brast03G074700,
Brast09G241400, Brast02G352900, Brast08G222000, Brast01G176000, Brast03G209400, Brast08G035900, Brast02G217500, Brast03G212700, Brast06G128600, Brast08G002300, Brast01G256800, Brast08G058000, Brast07G130000, Brast04G292100, Brast08G096200, Brast06G052700, Brast04G118600, Brast06G149600, Brast01G265600, Brast02G115700, Brast07G181500, Brast03G038800, Brast02G040400, Brast04G281100, Brast03G265400,
Brast06G018600, Brast08G159900, Brast06G056800, Brast08G070200, Brast04G141100, Brast04G205200, Brast10G008200, Brast05G300400, Brast06G172300, Brast02G292800, Brast09G053200, Brast09G048400, Brast02G306600, Brast01G325000, Brast03G163000, Brast07G000900, Brast02G359100, Brast01G347500, Brast02G053500, Brast01G117700, Brast01G075900, Brast05G124800, Brast04G163000, Brast03G230800, Brast02G230200,
Brast06G127100, Brast01G221700, Brast01G055300, Brast02G280400, Brast04G157800, Brast06G099900, Brast03G004000, Brast04G111400, Brast09G132900, Brast02G214700, Brast03G034200, Brast02G052300, Brast03G215700, Brast01G228200, Brast08G244700, Brast01G175100, Brast02G028500, Brast06G202700, Brast02G140900, Brast01G117600, Brast10G053000, Brast05G144500, Brast01G002200, Brast06G098000, Brast01G109300,
Brast06G064000, Brast06G097500, Brast06G161500, Brast02G311500, Brast02G047100, Brast02G361800, Brast01G218700, Brast08G038200, Brast01G020800, Brast10G048200, Brast10G006900, Brast06G143000, Brast06G006400, Brast04G250700, Brast04G205700, Brast08G006900, Brast04G144500, Brast04G249300, Brast05G294200, Brast03G081700, Brast06G196800, Brast05G047200, Brast10G154600, Brast06G112100, Brast04G005500,
Brast07G113400, Brast01G074900, Brast01G086100, Brast08G158200, Brast04G086800, Brast06G116100, Brast05G268100, Brast03G037000, Brast02G280300, Brast07G002300, Brast09G258500, Brast04G324400, Brast10G019200, Brast03G109800, Brast05G144400, Brast04G215900, Brast02G160800, Brast05G228300, Brast07G152400, Brast02G176300, Brast03G056600, Brast04G191800, Brast06G033900, Brast07G224800, Brast06G096900,
Brast03G078800, Brast03G271200, Brast09G262400, Brast03G242800, Brast07G176700, Brast08G114500, Brast05G003600, Brast09G102500, Brast10G107700, Brast08G249800, Brast10G042200, Brast03G146400, Brast05G075900, Brast04G171700, Brast09G177700, Brast06G112700, Brast09G142000, Brast09G026200, Brast10G108400, Brast05G176600, Brast03G002100, Brast07G182100, Brast07G061700, Brast03G240700, Brast02G321200,
Brast03G198300, Brast07G082600, Brast03G179500, Brast08G048500, Brast06G071800, Brast06G047800, Brast07G233400, Brast01G261200, Brast02G386100, Brast05G293900, Brast03G221100, Brast03G299500, Brast05G136100, Brast02G055900, Brast02G031600, Brast02G007200, Brast06G180400, Brast07G075500, Brast02G028900, Brast03G021100, Brast06G143400, Brast10G043400, Brast06G053600, Brast09G172200, Brast08G179600,
Brast04G081900, Brast09G067100, Brast05G184000, Brast07G238600, Brast06G241800, Brast10G104200, Brast02G045300, Brast05G201800, Brast03G156900, Brast04G233100, Brast02G265400, Brast04G242000, Brast08G218100, Brast06G116800, Brast06G116300, Brast06G127700, Brast07G214200, Brast01G303800, Brast05G007700, Brast10G009000, Brast08G034700, Brast02G277900, Brast08G198500, Brast02G051900, Brast09G180700,
Brast05G116200, Brast02G254900, Brast02G012800, Brast10G105000, Brast02G049500, Brast10G178300, Brast01G089500, Brast02G217600, Brast09G185900, Brast05G026600, Brast02G122400, Brast04G176100, Brast10G168900, Brast06G160100, Brast07G214100, Brast01G298600, Brast03G275800, Brast06G165800, Brast01G313900, Brast01G275900, Brast06G242300, Brast05G024000, Brast02G008800, Brast08G179900, Brast04G131700,
Brast06G043500, Brast08G132900, Brast05G259700, Brast02G310200, Brast04G268800, Brast03G085600, Brast09G160400, Brast06G180000, Brast07G079200, Brast03G127200, Brast02G206500, Brast02G014300, Brast06G028600, Brast06G073000, Brast06G129000, Brast05G223100, Brast05G156900, Brast06G131500, Brast10G096200, Brast05G122200, Brast07G171700, Brast03G127700, Brast10G131300, Brast02G165500, Brast06G133700,
Brast05G220200, Brast09G218000, Brast10G107400, Brast07G001700, Brast09G107500, Brast03G169200, Brast05G230200, Brast01G360500, Brast02G237100, Brast02G351300, Brast02G047300, Brast10G173400, Brast04G213900, Brast01G406500, Brast08G070800, Brast02G036600, Brast08G080800, Brast02G040200, Brast08G012900, Brast03G021200, Brast06G211500, Brast10G180500, Brast01G295000, Brast02G014400, Brast09G261700,
Brast09G015100, Brast02G200900, Brast06G200800, Brast09G251700, Brast07G173700, Brast04G210100, Brast03G235500, Brast01G264100, Brast05G087900, Brast06G123000, Brast03G274000, Brast07G244700, Brast08G173400, Brast02G300100, Brast08G124500, Brast09G068900, Brast01G271400, Brast03G258400, Brast08G204500, Brast09G122100, Brast09G154000, Brast04G329700, Brast03G267100, Brast02G037600, Brast04G052100,
Brast07G246200, Brast05G219700, Brast03G275100, Brast07G062500, Brast09G245200, Brast01G400700, Brast02G064400, Brast02G158100, Brast06G177700, Brast02G076600, Brast06G212900, Brast01G138500, Brast01G173600, Brast09G249800, Brast03G166300, Brast10G081800, Brast01G100300, Brast07G200200, Brast04G162500, Brast09G134700, Brast03G104100, Brast02G378800, Brast02G054200, Brast08G080100, Brast03G312500,
Brast06G233200, Brast07G093600, Brast06G139600, Brast04G220600, Brast10G031800, Brast03G203100, Brast01G361600, Brast02G000800, Brast01G038300, Brast04G219500, Brast02G149100, Brast10G118500, Brast01G031100, Brast04G274600, Brast07G137000, Brast05G092500, Brast09G076300, Brast04G310000, Brast05G070300, Brast08G247000, Brast02G119600, Brast06G175600, Brast01G318900, Brast02G288100, Brast02G313400,
Brast05G235100, Brast03G131000, Brast05G181700, Brast03G165800, Brast06G143500, Brast01G032100, Brast03G137600, Brast07G052000, Brast03G176800, Brast01G275300, Brast01G090200, Brast02G073600, Brast02G304800, Brast04G127800, Brast03G251900, Brast03G117300, Brast10G170400, Brast10G176200, Brast02G196600, Brast10G116800, Brast01G263900, Brast07G018300, Brast06G039800, Brast03G039400, Brast07G128600,
Brast09G219000, Brast06G223200, Brast07G035300, Brast09G200100, Brast08G203400, Brast02G025200, Brast01G026000, Brast07G070900, Brast04G330800, Brast05G272400, Brast01G122300, Brast01G312600, Brast02G243300, Brast03G121000, Brast10G010600, Brast03G044900, Brast02G201800, Brast01G018100, Brast09G182000, Brast05G110900, Brast07G174000, Brast09G049300, Brast08G132800, Brast01G273800, Brast10G007300,
Brast09G000600, Brast06G018700, Brast10G201000, Brast02G341000, Brast05G051900, Brast03G113400, Brast03G034900, Brast01G219500, Brast07G009000, Brast02G160000, Brast06G231200, Brast04G221600, Brast08G007200, Brast07G076800, Brast06G144400, Brast01G233000, Brast07G047800, Brast05G143500, Brast08G051200, Brast05G036800, Brast10G199500, Brast02G139100, Brast03G308600, Brast07G233000, Brast04G211800,
Brast06G048100, Brast03G127400, Brast01G330500, Brast01G265500, Brast01G185000, Brast06G189000, Brast04G103000, Brast06G097600, Brast09G078600, Brast02G109600, Brast04G181400, Brast01G142200, Brast04G025200, Brast01G337100, Brast07G069900, Brast02G036700, Brast05G040100, Brast07G201900, Brast08G119700, Brast10G137800, Brast04G247200, Brast07G010300, Brast07G160100, Brast03G037500, Brast10G072000,
Brast05G254500, Brast01G046500, Brast05G060700, Brast07G230400, Brast10G091000, Brast02G047700, Brast06G103300, Brast08G039900, Brast03G251100, Brast07G065100, Brast07G203100, Brast01G353700, Brast09G010900, Brast02G052700, Brast01G018500, Brast03G094500, Brast08G146100, Brast04G170400, Brast02G150400, Brast01G192700, Brast07G182200, Brast02G015400, Brast03G215400, Brast03G261000, Brast07G065000,
Brast03G022400, Brast04G256900, Brast02G327200, Brast07G227600, Brast08G135300, Brast09G133100, Brast01G326600, Brast03G103200, Brast02G286700, Brast09G219200, Brast03G204900, Brast01G347600, Brast04G337500, Brast08G246900, Brast02G121400, Brast09G070400, Brast04G288500, Brast04G049600, Brast09G109900, Brast08G189800, Brast02G061800, Brast10G191700, Brast08G242500, Brast08G117700, Brast03G163500,
Brast01G329300, Brast01G142400, Brast03G260600, Brast07G038800, Brast09G072100, Brast10G083200, Brast04G300200, Brast03G292100, Brast05G302100, Brast04G255500, Brast05G124200, Brast09G005600, Brast01G146200, Brast10G131600, Brast01G007600, Brast08G240900, Brast02G300400, Brast01G136100
